# One carbon pool by folate - Pseudoxanthomonas japonensis
KEGG pathway pjp00670
Organism: Pseudoxanthomonas japonensis (Prokaryotes > Bacteria > other Gammaproteobacteria > Pseudoxanthomonas)
Genes are placed on KEGG's reference pathway by orthology. The organism may not use every step.
Only part of this genome's gene assignments is listed here.
Class: Metabolism > Metabolism of cofactors and vitamins

## Cysteine biosynthesis, homocysteine + serine => cysteine (module M00338, complete in this genome)
1) L-Serine + L-Homocysteine => L-Cystathionine. L-Serine + L-Homocysteine <=> L-Cystathionine + H2O (R01290, EC 4.2.1.22). Catalysed by cystathionine beta-synthase: LAG73_14210.
2) L-Cystathionine => L-Cysteine. L-Cystathionine + H2O <=> L-Cysteine + Ammonia + 2-Oxobutanoate (R01001, EC 4.4.1.1). Catalysed by cystathionine gamma-lyase: LAG73_14205.

## Methionine degradation (module M00035, partly present)
1) L-Methionine => S-Adenosyl-L-methionine. Orthophosphate + Diphosphate + S-Adenosyl-L-methionine <=> ATP + L-Methionine + H2O (R00177, EC 2.5.1.6). Catalysed by S-adenosylmethionine synthetase: metK (LAG73_02225).
2) S-Adenosyl-L-methionine => S-Adenosyl-L-homocysteine. Reaction R04858.
3) S-Adenosyl-L-homocysteine => L-Homocysteine. S-Adenosyl-L-homocysteine + H2O <=> Adenosine + L-Homocysteine (R00192, EC 3.13.2.1). Catalysed by adenosylhomocysteinase: ahcY (LAG73_02185).
4) L-Serine + L-Homocysteine => L-Cystathionine. Reaction R01290 (LAG73_14210), as in step 1 of module M00338.

## C1-unit interconversion, prokaryotes (module M00140, partly present)
1) Tetrahydrofolate <=> 5,10-Methylenetetrahydrofolate. 5,10-Methylenetetrahydrofolate + Glycine + H2O <=> Tetrahydrofolate + L-Serine (R00945, EC 2.1.2.1). Catalysed by glycine hydroxymethyltransferase: LAG73_13870.
2) 5,10-Methylenetetrahydrofolate <=> 5,10-Methenyltetrahydrofolate. 5,10-Methylenetetrahydrofolate + NADP+ <=> 5,10-Methenyltetrahydrofolate + NADPH (R01220, EC 1.5.1.5). Catalysed by methylenetetrahydrofolate dehydrogenase (NADP+) / methenyltetrahydrofolate cyclohydrolase: folD (LAG73_08235).
3) 5,10-Methenyltetrahydrofolate <=> 10-Formyltetrahydrofolate. 5,10-Methenyltetrahydrofolate + H2O <=> 10-Formyltetrahydrofolate + H+ (R01655, EC 3.5.4.9). Catalysed by methylenetetrahydrofolate dehydrogenase (NADP+) / methenyltetrahydrofolate cyclohydrolase: folD.
4) 10-Formyltetrahydrofolate <=> Tetrahydrofolate. Reaction R00943.

## Further reactions
5-Methyltetrahydrofolate <=> Tetrahydrofolate. 5-Methyltetrahydrofolate + L-Homocysteine <=> Tetrahydrofolate + L-Methionine (R00946, EC 2.1.1.13). Catalysed by 5-methyltetrahydrofolate--homocysteine methyltransferase: metH (LAG73_06310), LAG73_06320.
Tetrahydrofolate <=> 5,10-Methylenetetrahydrofolate. [Protein]-S8-aminomethyldihydrolipoyllysine + Tetrahydrofolate <=> Dihydrolipoylprotein + 5,10-Methylenetetrahydrofolate + Ammonia (R04125, EC 2.1.2.10). Catalysed by glycine cleavage system T protein (aminomethyltransferase): gcvT (LAG73_02365).
5,10-Methylenetetrahydrofolate <=> Dihydrofolate. dUMP + 5,10-Methylenetetrahydrofolate <=> Dihydrofolate + dTMP (R02101, EC 2.1.1.45). Catalysed by thymidylate synthase: LAG73_13140.
Dihydrofolate <=> Tetrahydrofolate. Tetrahydrofolate + NAD+ <=> Dihydrofolate + NADH + H+ (R00936, EC 1.5.1.3). Catalysed by dihydrofolate reductase: LAG73_13125.
Dihydrofolate <=> Tetrahydrofolate. Tetrahydrofolate + NADP+ <=> Dihydrofolate + NADPH + H+ (R00939, EC 1.5.1.3). Catalysed by dihydrofolate reductase: LAG73_13125.
5,10-Methylenetetrahydrofolate => 5-Methyltetrahydrofolate. 5-Methyltetrahydrofolate + NAD+ <=> 5,10-Methylenetetrahydrofolate + NADH + H+ (R07168, EC 1.5.1.54). Catalysed by methylenetetrahydrofolate reductase (NADH): metF (LAG73_02170).
5,10-Methenyltetrahydrofolate => Folinic acid. Folinic acid <=> 5,10-Methenyltetrahydrofolate + H2O (R02300, EC 2.1.2.10). Catalysed by glycine cleavage system T protein (aminomethyltransferase): gcvT.
Folinic acid => 5,10-Methenyltetrahydrofolate. ATP + Folinic acid + H+ <=> ADP + Orthophosphate + 5,10-Methenyltetrahydrofolate (R02301, EC 6.3.3.2). Catalysed by 5-formyltetrahydrofolate cyclo-ligase: LAG73_01665.
5,10-Methenyltetrahydrofolate => Tetrahydrofolate. 5'-Phosphoribosylglycinamide + 5,10-Methenyltetrahydrofolate + H2O <=> 5'-Phosphoribosyl-N-formylglycinamide + Tetrahydrofolate (R04326, EC 2.1.2.2). Catalysed by phosphoribosylglycinamide formyltransferase 1: purN (LAG73_02950).
10-Formyltetrahydrofolate => Tetrahydrofolate. 10-Formyltetrahydrofolate + H2O <=> Formate + Tetrahydrofolate (R00944, EC 3.5.1.10). Catalysed by formyltetrahydrofolate deformylase: purU (LAG73_17240).
10-Formyltetrahydrofolate <=> Tetrahydrofolate. 10-Formyltetrahydrofolate + 5'-Phosphoribosylglycinamide <=> Tetrahydrofolate + 5'-Phosphoribosyl-N-formylglycinamide (R04325, EC 2.1.2.2). Catalysed by phosphoribosylglycinamide formyltransferase 1: purN.
10-Formyltetrahydrofolate <=> Tetrahydrofolate. 10-Formyltetrahydrofolate + 1-(5'-Phosphoribosyl)-5-amino-4-imidazolecarboxamide <=> Tetrahydrofolate + 1-(5'-Phosphoribosyl)-5-formamido-4-imidazolecarboxamide (R04560, EC 2.1.2.3). Catalysed by phosphoribosylaminoimidazolecarboxamide formyltransferase / IMP cyclohydrolase: purH (LAG73_00690).
Folate => Tetrahydrofolate. Tetrahydrofolate + 2 NAD+ <=> Folate + 2 NADH + 2 H+ (R00937, EC 1.5.1.3). Catalysed by dihydrofolate reductase: LAG73_13125.
Folate => Tetrahydrofolate. Tetrahydrofolate + 2 NADP+ <=> Folate + 2 NADPH + 2 H+ (R00940, EC 1.5.1.3). Catalysed by dihydrofolate reductase: LAG73_13125.
Folate <=> Dihydrofolate. Dihydrofolate + NAD+ <=> Folate + NADH + H+ (R02235, EC 1.5.1.3). Catalysed by dihydrofolate reductase: LAG73_13125.
Folate <=> Dihydrofolate. Dihydrofolate + NADP+ <=> Folate + NADPH + H+ (R02236, EC 1.5.1.3). Catalysed by dihydrofolate reductase: LAG73_13125.

## Other genes on the map
gcvP (LAG73_11490): aminomethyl-transferring glycine dehydrogenase [K00281; EC 1.4.4.2]
lpdA (LAG73_06185): dihydrolipoyl dehydrogenase [K00382; EC 1.8.1.4]
lpdA (LAG73_19630): dihydrolipoyl dehydrogenase [K00382; EC 1.8.1.4]
gcvH (LAG73_02370): glycine cleavage system protein GcvH [K02437]

## Modules complete in this genome
Tetrahydrofolate biosynthesis, GTP => THF (M00126)
Cysteine biosynthesis, homocysteine + serine => cysteine (M00338)
Glycine cleavage system (M00621)
